Organism: Setaria italica
Source: MapMan bin assignment (PLAZA 5.0)

Genes assigned to this bin (1):
- Seita.8G019300

MapMan bin: Cell cycle organisation > mitosis and meiosis > meiotic recombination > meiotic double strand break initiation > accessory protein (DFO)
Identifier: 13.3.5.2.5
Parent bin: Cell cycle organisation > mitosis and meiosis > meiotic recombination > meiotic double strand break initiation
